CTP biosynthesis via de novo pathway in Marinomonas profundimaris

Class: Pyrimidine metabolism. Proteins placed by automatic annotation (unreviewed entries).

Sub-pathway: UDP from UMP (UMPK route)
Step 1 of 1: UMP kinase (EC 2.7.4.22). Genes: pyrH (D104_15525, W1RPA7)
  UMP + ATP = UDP + ADP [RHEA:24400]

Sub-pathway: CTP from UDP
Step 2 of 2: CTP synthase (glutamine hydrolyzing) (EC 6.3.4.2). Genes: pyrG (D104_15640, W1RPP3)
  UTP + L-glutamine + ATP + H2O = CTP + L-glutamate + ADP + phosphate + 2 H(+) [RHEA:26426]
  L-glutamine + H2O = L-glutamate + NH4(+) [RHEA:15889]
  UTP + NH4(+) + ATP = CTP + ADP + phosphate + 2 H(+) [RHEA:16597]
